Novobiocin biosynthesis in Cronobacter turicensis (strain DSM 18703 / LMG 23827 / z3032)
Subsystem of Path2Models BMID000000141663, a genome-scale metabolic model of Cronobacter turicensis (strain DSM 18703 / LMG 23827 / z3032). It holds 2 reactions and 5 genes.
The model assigns no subsystems; reactions are grouped by the KEGG pathway of their KEGG reaction, so a group may be only a fragment of its pathway. Arrows are two-way because the pipeline did not curate directions.

1. L-tyrosine:2-oxoglutarate aminotransferase (MNXR32524_i), EC 2.6.1.1, 2.6.1.5, 2.6.1.57, 2.6.1.9
   2-oxoglutarate + L-tyrosine zwitterion <=> 3-(4-hydroxyphenyl)pyruvate + L-glutamate  (intracellular)
   Genes: CTU_15360 or CTU_27180 or CTU_37610

2. Prephenate:NAD+ oxidoreductase(decarboxylating) (MNXR4402_i), EC 1.3.1.12, 1.3.1.43, 1.3.1.52
   prephenate + NAD(+) <=> NADH(2-) + CO(2) + 3-(4-hydroxyphenyl)pyruvate  (intracellular)
   Genes: CTU_31890 or MetaCyc_GI0P_3270_MONOMER

Genes: CTU_15360, CTU_27180, CTU_37610, CTU_31890, MetaCyc_GI0P_3270_MONOMER